# Folate biosynthesis - Nostocales cyanobacterium HT-58-2
KEGG pathway ncn00790
Organism: Nostocales cyanobacterium HT-58-2 (Prokaryotes > Bacteria > Cyanobacteriota > unclassified Nostocales)
Genes are placed on KEGG's reference pathway by orthology. The organism may not use every step.
Class: Metabolism > Metabolism of cofactors and vitamins

[PreQ1 biosynthesis, GTP => 7-Aminomethyl-7-deazaguanine (module M00988, complete in this genome)]
(1) GTP => Formamidopyrimidine nucleoside triphosphate. GTP + H2O <=> Formamidopyrimidine nucleoside triphosphate (R00428, EC 3.5.4.16). Catalysed by GTP cyclohydrolase IA: BZZ01_15000.
(2) Formamidopyrimidine nucleoside triphosphate => 2,5-Diaminopyrimidine nucleoside triphosphate. Formamidopyrimidine nucleoside triphosphate + H2O <=> 2,5-Diaminopyrimidine nucleoside triphosphate + Formate (R05046, EC 3.5.4.16). Catalysed by GTP cyclohydrolase IA: BZZ01_15000.
(3) 2,5-Diaminopyrimidine nucleoside triphosphate <=> 2,5-Diamino-6-(5'-triphosphoryl-3',4'-trihydroxy-2'-oxopentyl)-amino-4-oxopyrimidine (R05048, EC 3.5.4.16). Catalysed by GTP cyclohydrolase IA: BZZ01_15000.
(4) 2,5-Diamino-6-(5'-triphosphoryl-3',4'-trihydroxy-2'-oxopentyl)-amino-4-oxopyrimidine => 7,8-Dihydroneopterin 3'-triphosphate. 7,8-Dihydroneopterin 3'-triphosphate + H2O <=> 2,5-Diamino-6-(5'-triphosphoryl-3',4'-trihydroxy-2'-oxopentyl)-amino-4-oxopyrimidine (R04639, EC 3.5.4.16). Catalysed by GTP cyclohydrolase IA: BZZ01_15000.
(5) 7,8-Dihydroneopterin 3'-triphosphate => 6-Carboxy-5,6,7,8-tetrahydropterin. 7,8-Dihydroneopterin 3'-triphosphate + H2O <=> 6-Carboxy-5,6,7,8-tetrahydropterin + Acetaldehyde + Triphosphate (R09959, EC 4.1.2.50). Catalysed by 6-pyruvoyltetrahydropterin/6-carboxytetrahydropterin synthase: BZZ01_02515, BZZ01_17605.
(6) 6-Carboxy-5,6,7,8-tetrahydropterin => 7-Carboxy-7-carbaguanine. 6-Carboxy-5,6,7,8-tetrahydropterin <=> 7-Carboxy-7-carbaguanine + Ammonia (R10002, EC 4.3.99.3). Catalysed by 7-carboxy-7-deazaguanine synthase: BZZ01_16570.
(7) 7-Carboxy-7-carbaguanine => 7-Cyano-7-carbaguanine. 2 ATP + Ammonia + 7-Carboxy-7-carbaguanine <=> 2 AMP + 2 Diphosphate + 7-Cyano-7-carbaguanine (R09978, EC 6.3.4.20). Catalysed by 7-cyano-7-deazaguanine synthase: BZZ01_06030.
(8) 7-Cyano-7-carbaguanine => 7-Aminomethyl-7-carbaguanine. 7-Aminomethyl-7-carbaguanine + 2 NADP+ <=> 7-Cyano-7-carbaguanine + 2 NADPH + 2 H+ (R07605, EC 1.7.1.13). Catalysed by 7-cyano-7-deazaguanine reductase: BZZ01_13140.

[Tetrahydrofolate biosynthesis, GTP => THF (module M00126, partly present)]
(1) GTP => Formamidopyrimidine nucleoside triphosphate. Reaction R00428 (BZZ01_15000), as in step 1 of module M00988.
(2) Formamidopyrimidine nucleoside triphosphate => 2,5-Diaminopyrimidine nucleoside triphosphate. Reaction R05046 (BZZ01_15000), as in step 2 of module M00988.
(3) 2,5-Diaminopyrimidine nucleoside triphosphate => 2,5-Diamino-6-(5'-triphosphoryl-3',4'-trihydroxy-2'-oxopentyl)-amino-4-oxopyrimidine. Reaction R05048 (BZZ01_15000), as in step 3 of module M00988.
(4) 2,5-Diamino-6-(5'-triphosphoryl-3',4'-trihydroxy-2'-oxopentyl)-amino-4-oxopyrimidine => 7,8-Dihydroneopterin 3'-triphosphate. Reaction R04639 (BZZ01_15000), as in step 4 of module M00988.
(5) 7,8-Dihydroneopterin 3'-triphosphate => Dihydroneopterin phosphate. Reaction R04638. No gene is listed for this step.
(6) Dihydroneopterin phosphate => 7,8-Dihydroneopterin. Reaction R04621. No gene is listed for this step.
* Alternative to steps 5-6: 7,8-Dihydroneopterin 3'-triphosphate => 7,8-Dihydroneopterin. 7,8-Dihydroneopterin 3'-triphosphate + 3 H2O <=> 7,8-Dihydroneopterin + 3 Orthophosphate (R04620, EC 3.1.3.1). Catalysed by alkaline phosphatase: BZZ01_13405; alkaline phosphatase D: BZZ01_05500, BZZ01_13920, BZZ01_20705, BZZ01_23745, BZZ01_31945.
(7) 7,8-Dihydroneopterin => 6-(Hydroxymethyl)-7,8-dihydropterin. 7,8-Dihydroneopterin <=> Glycolaldehyde + 6-(Hydroxymethyl)-7,8-dihydropterin (R03504, EC 4.1.2.25). Catalysed by 7,8-dihydroneopterin aldolase/epimerase/oxygenase: BZZ01_27165.
(8) 6-(Hydroxymethyl)-7,8-dihydropterin => 6-Hydroxymethyl-7,8-dihydropterin diphosphate. ATP + 6-(Hydroxymethyl)-7,8-dihydropterin <=> AMP + 6-Hydroxymethyl-7,8-dihydropterin diphosphate (R03503, EC 2.7.6.3). Catalysed by 2-amino-4-hydroxy-6-hydroxymethyldihydropteridine diphosphokinase: BZZ01_03875.
(9) From the product of step 7: 6-(Hydroxymethyl)-7,8-dihydropterin => Dihydropteroate. 6-(Hydroxymethyl)-7,8-dihydropterin + 4-Aminobenzoate <=> Dihydropteroate + H2O (R03066, EC 2.5.1.15). Catalysed by dihydropteroate synthase: BZZ01_06485.
(10) From the product of step 8: 6-Hydroxymethyl-7,8-dihydropterin diphosphate => Dihydropteroate. 6-Hydroxymethyl-7,8-dihydropterin diphosphate + 4-Aminobenzoate <=> Diphosphate + Dihydropteroate (R03067, EC 2.5.1.15). Catalysed by dihydropteroate synthase: BZZ01_06485.
(11) Dihydropteroate => Dihydrofolate. ATP + Dihydropteroate + L-Glutamate <=> ADP + Orthophosphate + Dihydrofolate (R02237, EC 6.3.2.12, 6.3.2.17). Catalysed by dihydrofolate synthase / folylpolyglutamate synthase: BZZ01_25015.
(12) Dihydrofolate <=> Tetrahydrofolate. Reaction R00936 or R00939. No gene is listed for this step.

[Further reactions]
* GTP => 2,5-Diamino-6-(5-phospho-D-ribosylamino)pyrimidin-4(3H)-one. GTP + 4 H2O <=> Formate + 2,5-Diamino-6-(5-phospho-D-ribosylamino)pyrimidin-4(3H)-one + 2 Orthophosphate (R00425, EC 3.5.4.25). Catalysed by 3,4-dihydroxy 2-butanone 4-phosphate synthase / GTP cyclohydrolase II: BZZ01_29715.
* 7,8-Dihydroneopterin 3'-triphosphate => 6-Pyruvoyltetrahydropterin. 7,8-Dihydroneopterin 3'-triphosphate <=> 6-Pyruvoyltetrahydropterin + Triphosphate (R04286, EC 4.2.3.12). Catalysed by 6-pyruvoyltetrahydropterin/6-carboxytetrahydropterin synthase: BZZ01_02515, BZZ01_17605.
* GTP => (8S)-3',8-Cyclo-7,8-dihydroguanosine 5'-triphosphate. GTP + S-Adenosyl-L-methionine + Reduced acceptor <=> (8S)-3',8-Cyclo-7,8-dihydroguanosine 5'-triphosphate + 5'-Deoxyadenosine + L-Methionine + Acceptor (R09394, EC 4.1.99.22). Catalysed by GTP 3',8-cyclase: BZZ01_18865.
* 7,8-Dihydroneopterin => 7,8-Dihydroxanthopterin. 7,8-Dihydroneopterin + Oxygen <=> 7,8-Dihydroxanthopterin + Formate + Glycolaldehyde (R11037, EC 1.13.11.81). Catalysed by 7,8-dihydroneopterin aldolase/epimerase/oxygenase: BZZ01_27165.
* 7,8-Dihydroneopterin <=> 7,8-Dihydromonapterin (R11073, EC 5.1.99.8). Catalysed by 7,8-dihydroneopterin aldolase/epimerase/oxygenase: BZZ01_27165.
* Tetrahydrofolate <=> THF-L-glutamate. ATP + Tetrahydrofolate + L-Glutamate <=> ADP + Orthophosphate + THF-L-glutamate (R00942, EC 6.3.2.17). Catalysed by dihydrofolate synthase / folylpolyglutamate synthase: BZZ01_25015.
* 4a-Hydroxytetrahydrobiopterin => Dihydrobiopterin. 4a-Hydroxytetrahydrobiopterin <=> Dihydrobiopterin + H2O (R04734, EC 4.2.1.96). Catalysed by 4a-hydroxytetrahydrobiopterin dehydratase: BZZ01_02490, BZZ01_06270.
* Chorismate => 4-Amino-4-deoxychorismate. Chorismate + L-Glutamine <=> 4-Amino-4-deoxychorismate + L-Glutamate (R01716, EC 2.6.1.85). Catalysed by para-aminobenzoate synthetase component I: BZZ01_25475; para-aminobenzoate synthetase: BZZ01_09790.
* 4-Amino-4-deoxychorismate => 4-Aminobenzoate. 4-Amino-4-deoxychorismate <=> 4-Aminobenzoate + Pyruvate (R05553, EC 4.1.3.38). Catalysed by 4-amino-4-deoxychorismate lyase: BZZ01_01610.
* THF-polyglutamate <=> THF-polyglutamate. ATP + THF-polyglutamate(n) + L-Glutamate <=> ADP + Orthophosphate + THF-polyglutamate(n+1) (R04241, EC 6.3.2.17). Catalysed by dihydrofolate synthase / folylpolyglutamate synthase: BZZ01_25015.

[Other genes on the map]
* [EC:3.1.3.1]
* BZZ01_24225: molybdenum cofactor biosynthesis protein

[Modules complete in this genome]
* PreQ1 biosynthesis, GTP => 7-Aminomethyl-7-deazaguanine (M00988)
